Vesicle trafficking > post-Golgi trafficking > coat protein recruiting
Salvia bowleyana, MapMan bin assignment (PLAZA 5.0)

Identifier: 22.3.2
Parent bin: Vesicle trafficking > post-Golgi trafficking
Child terms with annotated genes: Vesicle trafficking > post-Golgi trafficking > coat protein recruiting > ARF-GTPase (3); Vesicle trafficking > post-Golgi trafficking > coat protein recruiting > ARF-GTPase guanyl-nucleotide exchange (9); Vesicle trafficking > post-Golgi trafficking > coat protein recruiting > ARF-GTPase activation (12)

Vesicle trafficking > post-Golgi trafficking > coat protein recruiting > ARF-GTPase (3):
SalBow2G2631, SalBow3G1724, SalBow1G5567

Vesicle trafficking > post-Golgi trafficking > coat protein recruiting > ARF-GTPase guanyl-nucleotide exchange (9):
- SalBow1G1474
- SalBow1G3759
- SalBow2G3514
- SalBow3G2418
- SalBow5G0378
- SalBow5G2253
- SalBow5G3559
- SalBow5G4354
- SalBow7G0484

Vesicle trafficking > post-Golgi trafficking > coat protein recruiting > ARF-GTPase activation (12):
SalBow1G7355, SalBow7G0773, SalBow7G0758, SalBow2G3327, SalBow7G4469, SalBow6G5163, SalBow4G1307, SalBow6G7251, SalBow1G0918, SalBow8G2110, SalBow5G4936, SalBow5G3713
